Organism: Pan troglodytes

Ligands in cell-cell communication lists:
1. CEMIP: listed by ConnectomeDB2025; inferred from the human pair; PMID 33473125

Receptor: ANXA1
Protein name: Annexin A1